Transport reactions in the metabolic network rhea_EMENI of Emericella nidulans (strain FGSC A4 / ATCC 38163 / CBS 112.46 / NRRL 194 / M139) (Aspergillus nidulans)

- glycine [generic compartment 1] <=> glycine [generic compartment 2]. Genes: AN3663
- a 1,2-diacyl-sn-glycero-3-phosphocholine [generic compartment 1] <=> a 1,2-diacyl-sn-glycero-3-phosphocholine [generic compartment 2]. Genes: atg2 or AN3734
- a 1,2-diacyl-sn-glycero-3-phospho-L-serine [generic compartment 1] <=> a 1,2-diacyl-sn-glycero-3-phospho-L-serine [generic compartment 2]. Genes: atg2 or AN3734
- a 1,2-diacyl-sn-glycero-3-phospho-(1D-myo-inositol) [generic compartment 1] <=> a 1,2-diacyl-sn-glycero-3-phospho-(1D-myo-inositol) [generic compartment 2]. Genes: sfh5
- a 1,2-diacyl-sn-glycero-3-phosphoethanolamine [generic compartment 1] <=> a 1,2-diacyl-sn-glycero-3-phosphoethanolamine [generic compartment 2]. Genes: atg2 or AN3734
- a 1,2-diacyl-sn-glycero-3-phospho-(1D-myo-inositol-3-phosphate) [generic compartment 1] <=> a 1,2-diacyl-sn-glycero-3-phospho-(1D-myo-inositol-3-phosphate) [generic compartment 2]. Genes: AN3734
- Ca(2+) [generic compartment 1] <=> Ca(2+) [generic compartment 2]. Genes: ANIA_07571 or ANIA_06053. EC 3.6.3.8
